Organism: Magnolia biondii
Source: MapMan bin assignment (PLAZA 5.0)

Genes assigned to this bin (1):
- MBI06_g22317_MAGBIO

MapMan bin: Cell cycle organisation > mitosis and meiosis > chromosome segregation > kinetochore proteins > NDC80 outer kinetochore complex > component NDC80
Identifier: 13.3.2.3.2.1
Parent bin: Cell cycle organisation > mitosis and meiosis > chromosome segregation > kinetochore proteins > NDC80 outer kinetochore complex
